Glutathione metabolism - Neomoorella carbonis
KEGG pathway ncj00480
Organism: Neomoorella carbonis (Prokaryotes > Bacteria > Clostridia > Neomoorella)
The steps and any description are KEGG's general ones. This genome's genes are matched to them by orthology.
Only part of this genome's gene assignments is listed here.
Class: Metabolism > Metabolism of other amino acids

[Reactions]
NADP+ => NADPH. 6-Phospho-D-gluconate + NADP+ <=> D-Ribulose 5-phosphate + CO2 + NADPH + H+ (R01528, EC 1.1.1.44). Catalysed by 6-phosphogluconate dehydrogenase: MCACP_14750.
NADP+ => NADPH. beta-D-Glucose 6-phosphate + NADP+ <=> D-Glucono-1,5-lactone 6-phosphate + NADPH + H+ (R02736, EC 1.1.1.363, 1.1.1.49). Catalysed by glucose-6-phosphate 1-dehydrogenase: zwf (MCACP_25830).
Putrescine => Spermidine. S-Adenosylmethioninamine + Putrescine <=> 5'-Methylthioadenosine + Spermidine (R01920, EC 2.5.1.16). Catalysed by spermidine synthase: speE_1 (MCACP_19960).
Cadaverine => Aminopropylcadaverine. S-Adenosylmethioninamine + Cadaverine <=> 5'-Methylthioadenosine + Aminopropylcadaverine (R08359, EC 2.5.1.16). Catalysed by spermidine synthase: speE_1.
